Trehalose biosynthesis in Acidithiobacillus ferrooxidans

Class: Glycan biosynthesis. Proteins placed by automatic annotation (unreviewed entries).

Other members. Genes: treZ (DN052_15395, A0A2W1JZY7)
